EMBL GEMs Pseudonocardia spinosispora DSM 44797, a genome-scale metabolic model of Pseudonocardia spinosispora DSM 44797: subsystems with one or two reactions
The model file names no subsystems; reactions are grouped by the subsystem or pathway that their identifiers have in BiGG, VMH, KEGG or MetaCyc, so a group may be only a fragment of its pathway.

Glycolysis
- ATP + 2 H+ + 2-Dehydro-D-gluconate -> ADP + 6-Phospho-2-dehydro-D-gluconate in the cytosol. Dehydrogluconokinase (EC 2.7.1.13), encoded by WP_037075934.1.
- NADPH + 6-Phospho-2-dehydro-D-gluconate <-> 6-Phospho-D-gluconate + 2 H+ + NADP+ in the cytosol. Phosphogluconate 2 dehydrogenase (EC 1.1.1.43), encoded by WP_028937183.1.

Benzoate degradation
- CoA + 3-Oxoadipyl-CoA -> Acetyl-CoA + Succinyl-CoA in the cytosol. 3-oxoadipyl-CoA thiolase (EC 2.3.1.174), encoded by WP_028936407.1 or WP_028937697.1 or WP_028937851.1.

Urea cycle and metabolism of amino groups
- 4-Aminobutanal + H2O + NADP+ -> 4-Aminobutanoate + 2 H+ + NADPH in the cytosol. 4-Aminobutyraldehyde:NAD+ oxidoreductase (EC 1.2.1.3), encoded by WP_028937880.1.

Aminosugars metabolism
- N-Acetyl-D-glucosamine 6-phosphate <-> N-Acetyl-D-glucosamine 1-phosphate in the cytosol. Phosphoacetylglucosamine mutase (EC 5.4.2.3), encoded by WP_028937598.1.

Pyruvate Met
- Acetyl phosphate + H2O -> Acetate + H+ + Phosphate in the cytosol. Acylphosphatase (2) (EC 3.6.1.7), encoded by WP_037074641.1.

Nucleotides and nucleic acids
- ATP + Deoxycytidine -> ADP + DCMP + H+ in the cytosol. Deoxycytidine kinase (EC 2.7.1.145, 2.7.1.213, 2.7.1.74), no gene assigned.

Purine synthesis
- Adenosine + GTP -> AMP + GDP + H+ in the cytosol. Adenosine kinase, encoded by WP_028932809.1.
- Adenosine + DGTP -> AMP + DGDP + H+ in the cytosol. Adenosine kinase, encoded by WP_028932809.1.

Transport of unknown mechanism
- Acetamide [extracellular space] <-> Acetamide [cytosol]. Acetamide transport, extracellular, no gene assigned.

Thiamine metabolism
- 5-amino-1-(5-phospho-D-ribosyl)imidazole + 2 H+ -> 4-Amino-5-hydroxymethyl-2-methylpyrimidine + Glycolaldehyde + Phosphate in the cytosol. 4 amino 5 hydroxymethyl 2 methylpyrimidine synthetase, encoded by WP_028934402.1.
- H2O + Thiamin -> 4-Amino-5-hydroxymethyl-2-methylpyrimidine + 4-Methyl-5-(2-hydroxyethyl)-thiazole + H+ in the cytosol. Thiaminase (EC 3.5.99.2), encoded by WP_028937675.1.

IMP Biosynthesis
- 5-amino-1-(5-phospho-D-ribosyl)imidazole + CO2 <-> 5-amino-1-(5-phospho-D-ribosyl)imidazole-4-carboxylate + H+ in the cytosol. Phosphoribosylaminoimidazole carboxylase (EC 4.1.1.21), encoded by (WP_028936618.1 and WP_028936619.1) or (WP_028936618.1 and WP_051342887.1).

1 2 Propanediol Catabolism
- H+ + NADH + Propanal <-> NAD+ + 1-Propanol in the cytosol. Alcohol dehydrogenase Propanal (EC 1.1.1.202), encoded by WP_037080210.1.
- CoA + NAD+ + Propanal <-> H+ + NADH + Propanoyl-CoA in the cytosol. Methylmalonate-semialdehyde dehydrogenase (propanol) (EC 1.2.1.87), encoded by WP_028936928.1.

Ubiquinone Biosynthesis
- 2-Demethylmenaquinone 8 + S-Adenosyl-L-methionine + H+ -> S-Adenosyl-L-homocysteine + Menaquinol 8 in the cytosol. S-adenosylmethione:2-demthylmenaquinone methyltransferase (menaquinone 8), encoded by WP_028934766.1.

ATP-driven transport
- ATP [cytosol] + H2O [cytosol] + L-Arginine [extracellular space] -> ADP [cytosol] + L-Arginine [cytosol] + H+ [cytosol] + Phosphate [cytosol]. L-arginine transport via ABC system (EC 3.6.3.21), encoded by WP_028934283.1 and WP_028934456.1 and WP_028938740.1.
- ATP [cytosol] + H2O [cytosol] + L-Threonine [extracellular space] -> ADP [cytosol] + H+ [cytosol] + Phosphate [cytosol] + L-Threonine [cytosol]. L-threonine transport via ABC system, encoded by WP_028935913.1 and WP_028935914.1 and WP_037081012.1 and WP_051342669.1 and WP_084215995.1.

ARG transport
- Ornithine [cytosol] + L-Arginine [extracellular space] <-> L-Arginine [cytosol] + Ornithine [extracellular space]. Arginine/ornithine antiporter, encoded by WP_051341756.1.

Alternate Carbon and Nitrogen source, Amines and Polyamines Metabolism
- Betaine aldehyde + H2O + NADP+ -> Glycine betaine + 2 H+ + NADPH in the cytosol. Betaine-aldehyde dehydrogenase (EC 1.2.1.8), encoded by WP_028935668.1 or WP_037075651.1.

Coenzymes and prosthetic groups
- Dethiobiotin + 2 Sulfur -> Biotin + H+ + Hydrogen sulfide in the cytosol. Biotin synthase (EC 2.8.1.6), encoded by WP_028935369.1.

Folate biosynthesis
- Dihydroneopterin -> Glycolaldehyde + 2 Amino 4 hydroxy 6 hydroxymethyl 7 8 dihydropteridine in the cytosol. Dihydroneopterin aldolase, no gene assigned.
- 4-Aminobenzoate + 2 Amino 4 hydroxy 6 hydroxymethyl 7 8 dihydropteridine -> Dihydropteroate + H2O in the cytosol. Dihydropteroate synthase, encoded by WP_051342544.1.

UTP/CTP de novo Synthesis
- (S)-Dihydroorotate + Menaquinone 6 <-> Orotate + Menaquinol 6 in the cytosol. DHORD3 (EC 1.3.3.1), encoded by WP_028937514.1.

Phenylacetyl-CoA pathway
- CoA + 2 H2O + 1,2-Dihydroxy-1,2-dihydrophenylacetyl-CoA -> (3S)-3-Hydroxyadipyl-CoA + Acetyl-CoA + H+ + H2 in the cytosol. 1,2-Dihydroxy-1,2-dihydrophenylacetyl-CoA Hydratase/Isomerase/Ketothiolase complex, encoded by (WP_028932675.1 and WP_028937697.1 and WP_051342268.1) or (WP_028932675.1 and WP_028937697.1 and WP_064742816.1).

Pyrimidine catabolism
- 5,6-dihydrouracil + H2O -> H+ + N-Carbamoyl-beta-alanine in the cytosol. Dihydropyrimidinase (5,6-dihydrouracil) (EC 3.5.2.2), encoded by WP_028936043.1 or WP_028936285.1.
- 2 H+ + H2O + N-Carbamoyl-beta-alanine -> Beta-Alanine + CO2 + Ammonium in the cytosol. B-ureidopropionase (EC 3.5.1.6), encoded by WP_028936081.1.

Riboflavin metabolism
- GTP + 3 H2O -> Formate + 2 H+ + Diphosphate + 2 5 Diamino 6 hydroxy 4 5 phosphoribosylamino pyrimidine in the cytosol. GTP cyclohydrolase II, encoded by WP_028932264.1.
- H+ + H2O + 2 5 Diamino 6 hydroxy 4 5 phosphoribosylamino pyrimidine -> 5-Amino-6-(5'-phosphoribosylamino)uracil + Ammonium in the cytosol. Diaminohydroxyphosphoribosylaminopyrimidine deaminase, no gene assigned.

Methane metabolism
- Formate + NAD+ -> CO2 + NADH in the cytosol. Formate dehydrogenase (EC 1.2.1.2), encoded by WP_028936539.1 or (WP_028938616.1 and WP_051343248.1).

Wood Ljungadhl Pathway
- CO2 + H+ + Ferredoxin (reduced form 4:2) -> Formate + Ferredoxin (oxidized form 4:2) in the cytosol. Formate Dehydrogenase(Ferredoxin dependent), encoded by WP_084216228.1.

Respiratory chain
- NADP+ + Reduced ferredoxin <-> H+ + NADPH + Oxidized ferredoxin in the cytosol. FRDO (EC 1.18.1.2), encoded by WP_028937734.1 and WP_028937735.1.

One carbon pool by folate
- 5,6,7,8-Tetrahydrofolate + S Aminomethyldihydrolipoylprotein -> 5,10-Methylenetetrahydrofolate + Ammonium + Dihydrolipolprotein in the cytosol. Glycine cleavage complex (EC 2.1.2.10), encoded by WP_028936525.1 or WP_084216164.1.

Calvin cycle/Pentose phosphate pathway
- (R)-S-Lactoylglutathione <-> Reduced glutathione + Methylglyoxal in the cytosol. Glyoxalase I; Ni-dependent (EC 4.4.1.5), encoded by WP_028937950.1.

Glutathione metabolism
- 2 Reduced glutathione + Hydrogen peroxide -> Oxidized glutathione + 2 H2O in the cytosol. Glutathione peridoxase (EC 1.11.1.9), encoded by WP_028933105.1.

Terpenoid backbone biosynthesis
- Hydroxymethylglutaryl CoA -> Acetoacetate + Acetyl-CoA in the cytosol. Hydroxymethylglutaryl-CoA lyase (EC 4.1.3.4), encoded by WP_028938163.1 or WP_028938520.1.

Citrate cycle (TCA cycle)
- Isocitrate + NAD+ <-> 2-Oxoglutarate + CO2 + NADH in the cytosol. Isocitrate dehydrogenase (NAD) (EC 1.1.1.41), encoded by WP_037079515.1.

Channel-type facilitator
- Potassium [cytosol] + H+ [extracellular space] -> H+ [cytosol] + Potassium [extracellular space]. Potassium transport out via proton antiport, encoded by WP_028932763.1.
- Nitrite [cytosol] -> Nitrite [extracellular space]. Nitrite transport, extracellular, encoded by WP_028934521.1.

Starch and sucrose metabolism
- H2O + Maltose -> 2 D-Glucose in the cytosol. Alpha glucosidase (EC 3.2.1.20), encoded by WP_028938587.1.
- Maltose + Phosphate -> D-Glucose + Beta D Glucose 1 phosphate in the cytosol. Maltose phosphorylase (EC 2.4.1.8), encoded by WP_028935246.1.

Photosynthesis
- H+ + NADPH + 0.5 O2 -> H2O + NADP+ in the cytosol. Mehler reaction (EC 1.6.3.2), encoded by WP_037075805.1.

Inositol phosphate metabolism
- D-Glucose 6-phosphate -> 1D-myo-Inositol 1-phosphate in the cytosol. Myo Inositol 1 phosphate synthase (EC 5.5.1.4), encoded by WP_051343402.1.

Inositol Metabolism
- CoA + Malonate semialdehyde + NAD+ -> Acetyl-CoA + CO2 + NADH in the cytosol. Methylmalonate-semialdehyde dehydrogenase (malonic semialdehyde) (EC 1.2.1.27), encoded by WP_028936928.1 or WP_028938181.1.

Mannitol Metabolism
- NAD+ + D-Mannitol -> D-Fructose + H+ + NADH in the cytosol. Mannitol dehydrogenase (fructose) (EC 1.1.1.67), encoded by WP_028938452.1.
- NAD+ + D-Mannitol <-> H+ + D-Mannose + NADH in the cytosol. Mannitol dehydrogenase (EC 1.1.1.255), encoded by WP_028938452.1.

Sugar Metabolism
- Maltoheptaose -> Maltooligosyltrehalose in the cytosol. MOTS, encoded by WP_028933074.1.
- H2O + Maltooligosyltrehalose -> Maltopentaose + Trehalose in the cytosol. MOTH, encoded by WP_028933067.1.

NAD Metabolism
- ATP + Deamino-NAD+ + L-Glutamine + H2O -> AMP + L-Glutamate + H+ + NAD+ + Diphosphate in the cytosol. Nicotinate-mononucleotide adenylyltransferase (EC 6.3.5.1), encoded by WP_028935190.1.
- H2O + NMN -> Phosphate + N Ribosylnicotinamide C11H15N2O5 in the cytosol. Nicotinamide ribonucleotide phosphohydrolase (EC 3.1.3.5), no gene assigned.

Nicotinate and nicotinamide metabolism
- H+ + Nicotinate + 5-Phospho-alpha-D-ribose 1-diphosphate -> Nicotinate D-ribonucleotide + Diphosphate in the cytosol. NAPRTase (EC 2.4.2.11), encoded by WP_028937422.1.

Other
- H+ + Ammonia <-> Ammonium in the cytosol. Ammomnium proton dissociation, spontaneous (no gene).

Biomass and maintenance functions
- ATP + H2O -> ADP + H+ + Phosphate in the cytosol. Nucleoside-triphosphatase (ATP) (EC 3.6.4.9), encoded by WP_028935864.1 or WP_028936694.1 or WP_028937793.1.
- ATP + H2O -> ADP + H+ + Phosphate in the cytosol. ATP maintenance requirement (EC 3.6.1.15, 3.6.1.3, 3.6.1.5), spontaneous (no gene).

Gluconeogenesis
- H+ + Pyruvate + Lipoamide -> CO2 + S-Acetyldihydrolipoamide in the cytosol. Pyruvate dehydrogenase (lipoamide) (EC 1.2.4.1), encoded by WP_028934834.1 or WP_028937948.1 or (WP_028937203.1 and WP_028938467.1).
- CoA + S-Acetyldihydrolipoamide <-> Acetyl-CoA + Dihydrolipoamide in the cytosol. Pyruvate dehydrogenase (dihydrolipoamide) reversible (EC 2.3.1.12), encoded by WP_028934833.1 or WP_028937205.1.

Phenylalanine metabolism
- H2 + O2 + Phenylacetyl-CoA -> 1,2-Dihydroxy-1,2-dihydrophenylacetyl-CoA in the cytosol. Phenylacetyl-CoA oxygenase/reductase, encoded by WP_028937105.1 and WP_028938152.1 and WP_028938153.1 and WP_028938154.1 and WP_084216758.1.

Respiration
- ATP + Diphosphate -> ADP + Inorganic triphosphate in the cytosol. Polyphosphate kinase, encoded by WP_028932521.1 or WP_037074809.1.
- ATP + Phosphate -> ADP + Diphosphate in the cytosol. Polyphosphate kinase, encoded by WP_037074809.1.

CoA Biosynthesis
- D-4'-Phosphopantothenate + ATP + L-Cysteine -> N-((R)-4-Phosphopantothenoyl)-L-cysteine + AMP + H+ + Diphosphate in the cytosol. 4'-Phosphopantothenate:L-cysteine ligase (EC 6.3.2.5), encoded by WP_084215734.1.

Vitamin B6 metabolism
- O2 + Pyridoxine -> Hydrogen peroxide + Pyridoxal in the cytosol. Pyridoxine oxidase (EC 1.4.3.5), encoded by WP_028934335.1.

Pyridoxine Metabolism
- 2 Hydrogen peroxide + Pyridoxamine -> 2 H2O + Ammonium + 0.5 O2 + Pyridoxal in the cytosol. Pyridoxal oxidase (EC 1.4.3.5), encoded by WP_028934335.1.

Pentose and glucuronate interconversions
- H+ [extracellular space] + Ribitol [extracellular space] -> H+ [cytosol] + Ribitol [cytosol]. Ribitol transport in via proton symporter, encoded by WP_028935398.1 or WP_064743148.1.
- NAD+ + Ribitol <-> H+ + NADH + D-Ribulose in the cytosol. Ribitol dehydrogenase (EC 1.1.1.56), encoded by WP_028934330.1 or WP_028935835.1.

Nucleotides
- ATP + H+ + Sulfate -> Adenosine 5'-phosphosulfate + Diphosphate in the cytosol. Sulfate adenylyltransferase (EC 2.7.7.4), encoded by (WP_028938689.1 and WP_051342750.1) or (WP_037079066.1 and WP_051342750.1).

Secondary transporters
- H+ [extracellular space] + D-Sorbitol [extracellular space] -> H+ [cytosol] + D-Sorbitol [cytosol]. D sorbitol transport in via proton symport, no gene assigned.

Cofactor Metabolism
- Isochorismate + Succinic semialdehyde -> 2-Succinyl-6-hydroxy-2,4-cyclohexadiene-1-carboxylate + Pyruvate in the cytosol. SHCHCS, encoded by WP_028934781.1.
- Fe2+ + Sirohydrochlorin 2 -> 2 H+ + Siroheme in the cytosol. SHCHF2, encoded by WP_028932402.1.

Alanine, aspartate and glutamate metabolism
- Pyruvate + L-Serine <-> L-Alanine + Hydroxypyruvate in the cytosol. Serine-pyruvate aminotransferase (EC 2.6.1.51), encoded by WP_037076710.1.

Oxidoreduction of electron transfer metabolites
- H+ + NADPH + Succinyl-CoA <-> CoA + NADP+ + Succinic semialdehyde in the cytosol. Succinyl-coA reductase (NADPH) (EC 1.2.1.76), encoded by WP_051343204.1.

Cofactor and Prosthetic Group Metabolism
- Hydrogen peroxide + Reduced thioredoxin -> 2 H2O + Oxidized thioredoxin in the cytosol. Hydrogen peroxide reductase (thioredoxin) (EC 1.11.1.16), encoded by WP_028933105.1 or (WP_028937283.1 and WP_028937399.1) or (WP_028937399.1 and WP_028938551.1).

Tryptophan metabolism
- 2-Oxoglutarate + L-Tryptophan <-> L-Glutamate + Indolepyruvate in the cytosol. Tryptophan transaminase (EC 2.6.1.27), encoded by WP_028935989.1 or WP_037075276.1 or WP_051342390.1 or WP_051343396.1.

UREA CYCLE
- 2 H+ + H2O + Urea -> CO2 + 2 Ammonium in the cytosol. Urease (EC 3.5.1.5), encoded by (WP_028932292.1 and WP_028932293.1 and WP_028932294.1) or (WP_028932293.1 and WP_028932294.1 and WP_028932957.1) or (WP_028932294.1 and WP_028932956.1 and WP_028932957.1).